Photosystem I in Psychroflexus torquis ATCC 700755

Genome GCF_000153485.2 (Bacteroidota); 1 of 17 orthologous groups present.

- Ycf3, Photosystem I assembly protein Ycf3, contains TPR repeats (COG5713): P700755_RS10325 (WP_015024611.1, 456 aa)
Not found in this genome: PsaA (COG5701), PsaB (COG5702), PsaC (COG5703), PsaD (COG5704), PsaE (COG5705), PsaF (COG5706), PsaI (COG5707), PsaJ (COG5708), PsaK (COG5709), PsaL (COG5710), PsaM (COG5711), Ycf4 (COG5712), Ycf37 (COG5714), Ycf33 (COG5715), LHCA5 (COG5743), PsaX (COG5745)
